# Protein modification > phosphorylation > TKL protein kinase superfamily > LRR-XIII protein kinase families

Organism: Daucus carota
Source: MapMan bin assignment (PLAZA 5.0)

Protein modification > phosphorylation > TKL protein kinase superfamily > LRR-XIII protein kinase families > protein kinase (LRR-XIIIa) (3):
DCAR_016532, DCAR_017583, DCAR_026079

Protein modification > phosphorylation > TKL protein kinase superfamily > LRR-XIII protein kinase families > protein kinase (LRR-XIIIb) (2):
- DCAR_003718
- DCAR_018130

Identifier: 18.4.1.13
Parent bin: Protein modification > phosphorylation > TKL protein kinase superfamily
Child terms with annotated genes: Protein modification > phosphorylation > TKL protein kinase superfamily > LRR-XIII protein kinase families > protein kinase (LRR-XIIIa) (3); Protein modification > phosphorylation > TKL protein kinase superfamily > LRR-XIII protein kinase families > protein kinase (LRR-XIIIb) (2)
